FMN biosynthesis in Streptomyces griseus subsp. griseus NBRC 13350

Class: Cofactor biosynthesis. Proteins placed by automatic annotation (unreviewed entries).

Sub-pathway: FMN from riboflavin (ATP route)
Step 1 of 1: riboflavin kinase (EC 2.7.1.26); FAD synthase (EC 2.7.7.2). Genes: SGR_1806 (B1VY19)
  riboflavin + ATP = FMN + ADP + H(+) [RHEA:14357]
  FMN + ATP + H(+) = FAD + diphosphate [RHEA:17237]
